Alanine and Aspartate Metabolism in Hymenobacter psychrophilus CGMCC 1 8975
Subsystem of EMBL GEMs Hymenobacter psychrophilus CGMCC 1 8975, a genome-scale metabolic model of Hymenobacter psychrophilus CGMCC 1 8975. It holds 8 reactions and 12 genes.
The model file names no subsystems; reactions are grouped by the subsystem or pathway that their identifiers have in BiGG, VMH, KEGG or MetaCyc, so a group may be only a fragment of its pathway.

reaction | equation | compartment | EC | gene rule | PMID
Alanine racemase | L-Alanine <=> D-Alanine | cytosol | 5.1.1.1 | WP_092742741.1 | -
L-alanine transaminase | 2-Oxoglutarate + L-Alanine <=> L-Glutamate + Pyruvate | cytosol | 2.6.1.2 | WP_092738443.1 or WP_092740694.1 | -
Aspartate transaminase | 2-Oxoglutarate + L-Aspartate <=> L-Glutamate + Oxaloacetate | cytosol | 2.6.1.1 | WP_092736659.1 or WP_092737062.1 or WP_092738005.1 or WP_092738443.1 or WP_092738668.1 or WP_092740694.1 | -
L-asparaginase | L-Asparagine + H2O => L-Aspartate + Ammonium | periplasm | 3.5.1.38 | WP_092736870.1 | -
L-asparaginase | L-Asparagine + H2O => L-Aspartate + Ammonium | cytosol | 3.5.1.38 | WP_092736870.1 or WP_092737373.1 | -
Asparagine synthase (glutamine-hydrolysing) | L-Aspartate + ATP + L-Glutamine + H2O => AMP + L-Asparagine + L-Glutamate + H+ + Diphosphate | cytosol | 6.3.5.4 | WP_092742198.1 | -
Asparagine synthetase | L-Aspartate + ATP + Ammonium => AMP + L-Asparagine + H+ + Diphosphate | cytosol | 6.3.1.1 | WP_092737538.1 | -
L-aspartase | L-Aspartate => Fumarate + Ammonium | cytosol | 4.3.1.1 | WP_092739103.1 | -

Genes: WP_092742741.1, WP_092738443.1, WP_092740694.1, WP_092736870.1, WP_092737373.1, WP_092742198.1, WP_092737538.1, WP_092739103.1, WP_092736659.1, WP_092737062.1, WP_092738005.1, WP_092738668.1